Phosphatidylethanolamine biosynthesis in Moschus moschiferus

Class: Phospholipid metabolism. Proteins placed by automatic annotation (unreviewed entries).

Sub-pathway: phosphatidylethanolamine from CDP-diacylglycerol
Step 2 of 2: phosphatidylserine decarboxylase (EC 4.1.1.65). Genes: PISD (A0A8C6G3L5)
  a 1,2-diacyl-sn-glycero-3-phospho-L-serine + H(+) = a 1,2-diacyl-sn-glycero-3-phosphoethanolamine + CO2 [RHEA:20828]

Sub-pathway: phosphatidylethanolamine from ethanolamine
Step 2 of 3: ethanolamine-phosphate cytidylyltransferase (EC 2.7.7.14). Genes: PCYT2 (A0A8C6FZI8)
  phosphoethanolamine + CTP + H(+) = CDP-ethanolamine + diphosphate [RHEA:24592]

Not placed at a step:
Other members. Genes: PCYT2 (A0A8C6G095)
